A KEGG organism pathway
Organism: Rhodococcus indonesiensis (Prokaryotes > Bacteria > Actinomycetota > Rhodococcus)
The steps and any description are KEGG's general ones. This genome's genes are matched to them by orthology.
Only part of this genome's gene assignments is listed here.

## Genes
polA (ACM26Y_13860): DNA polymerase I [K02335; EC 2.7.7.7]
dnaE (ACM26Y_14440): DNA polymerase III subunit alpha [K02337; EC 2.7.7.7]
dnaN (ACM26Y_00010): DNA polymerase III subunit beta [K02338; EC 2.7.7.7]

The pathway described above: DNA replication - Rhodococcus indonesiensis
KEGG pathway rio03030
Class: Genetic Information Processing > Replication and repair

A complex network of interacting proteins and enzymes is required for DNA replication. Generally, DNA replication follows a multistep enzymatic pathway. At the DNA replication fork, a DNA helicase (DnaB or MCM complex) precedes the DNA synthetic machinery and unwinds the duplex parental DNA in cooperation with the SSB or RPA. On the leading strand, replication occurs continuously in a 5 to 3 direction, whereas on the lagging strand, DNA replication occurs discontinuously by synthesis and joining of short Okazaki fragments. In prokaryotes, the leading strand replication apparatus consists of a DNA polymerase (pol III core), a sliding clamp (beta), and a clamp loader (gamma delta complex). The DNA primase (DnaG) is needed to form RNA primers. Normally, during replication of the lagging-strand DNA template, an RNA primer is removed either by an RNase H or by the 5 to 3 exonuclease activity of DNA pol I, and the DNA ligase joins the Okazaki fragments. In eukaryotes, three DNA polymerases (alpha, delta, and epsilon) have been identified. DNA primase forms a permanent complex with DNA polymerase alpha. PCNA and RFC function as a clamp and a clamp loader. FEN 1 and RNase H1 remove the RNA from the Okazaki fragments and DNA ligase I joins the DNA.
